Nucleotide excision repair - Anthonomus grandis grandis (boll weevil)
KEGG pathway agrg03420
Organism: Anthonomus grandis grandis (boll weevil) (Eukaryotes > Animals > Insects > Coleoptera)
The steps and any description are KEGG's general ones. This genome's genes are matched to them by orthology.
Only part of this genome's gene assignments is listed here.
Class: Genetic Information Processing > Replication and repair

Nucleotide excision repair (NER) is a mechanism to recognize and repair bulky DNA damage caused by compounds, environmental carcinogens, and exposure to UV-light. In humans hereditary defects in the NER pathway are linked to at least three diseases: xeroderma pigmentosum (XP), Cockayne syndrome (CS), and trichothiodystrophy (TTD). The repair of damaged DNA involves at least 30 polypeptides within two different sub-pathways of NER known as transcription-coupled repair (TCR-NER) and global genome repair (GGR-NER). TCR refers to the expedited repair of lesions located in the actively transcribed strand of genes by RNA polymerase II (RNAP II). In GGR-NER the first step of damage recognition involves XPC-hHR23B complex together with XPE complex (in prokaryotes, uvrAB complex). The following steps of GGR-NER and TCR-NER are similar.

## Genes
  Cdk7 (126747257): cyclin-dependent kinase 7 [K02202; EC 2.7.11.22, 2.7.11.23]
  DNApol-epsilon255 (126735779): DNA polymerase epsilon catalytic subunit 1 [K02324; EC 2.7.7.7]
  DNApol-epsilon58 (126734397): DNA polymerase epsilon subunit 2 isoform X1 [K02325; EC 2.7.7.7]
  Chrac-14 (126747247): DNA polymerase epsilon subunit 3 [K02326; EC 2.7.7.7]
  PolD1 (126738506): DNA polymerase delta catalytic subunit [K02327; EC 2.7.7.7]
  PolD2 (126740734): DNA polymerase delta subunit 2 [K02328]
  RpII215 (126742701): DNA-directed RNA polymerase II subunit RPB1 [K03006; EC 2.7.7.6]
  Polr2L (126747514): DNA-directed RNA polymerases I, II, and III subunit RPABC5 [K03007]
  Rpb11 (126742549): DNA-directed RNA polymerase II subunit RPB11 [K03008]
  Rpb12 (126748452): DNA-directed RNA polymerases I, II, and III subunit RPABC4 [K03009]
  RpII140 (126746480): DNA-directed RNA polymerase II subunit RPB2 [K03010; EC 2.7.7.6]
  RpII33 (126745675): DNA-directed RNA polymerase II subunit RPB3 [K03011]
  Rpb5 (126736905): DNA-directed RNA polymerases I, II, and III subunit RPABC1 [K03013]
  RpII18 (126736274): DNA-directed RNA polymerases I, II, and III subunit RPABC2 [K03014]
  Rpb7 (126743902): DNA-directed RNA polymerase II subunit RPB7 [K03015]
  Rpb8 (126736800): DNA-directed RNA polymerases I, II, and III subunit RPABC3 [K03016]
  RpII15 (126748523): DNA-directed RNA polymerase II subunit RPB9 [K03017]
  Tfb1 (126738698): transcription initiation factor TFIIH subunit 1 [K03141]
  Ssl1 (126746351): transcription initiation factor TFIIH subunit 2 [K03142]
  Tfb4 (126742939): transcription initiation factor TFIIH subunit 3 [K03143]
  mrn (126739754): transcription initiation factor TFIIH subunit 4 [K03144]
  cal1 (126739273): DNA polymerase delta subunit 3 [K03504]
  PolE4 (126746467): DNA polymerase epsilon subunit 4 [K03506; EC 2.7.7.7]
  Roc1a (126738105): RING-box protein 1A [K03868; EC 2.3.2.32]
  PCNA (126744801): proliferating cell nuclear antigen [K04802]
  126750638: cyclin H [K06634]
  RpA-70 (126739563): replication factor A1 [K07466]
  126746399: cullin-4B-like [K10609]
  126748727: cullin-4B [K10609]
  pic (126733918): DNA damage-binding protein 1 [K10610]
  RPA2 (126743149): replication factor A2 [K10739]
  126736017: replication factor A3 [K10740]
  DNAlig1 (126734984): DNA ligase 1 isoform X1 [K10747; EC 6.5.1.1, 6.5.1.6, 6.5.1.7]
  Gnf1 (126743726): replication factor C subunit 1 [K10754]
  126747901: replication factor C subunit 4 [K10755]
  RfC4 (126750672): replication factor C subunit 2 [K10755]
  RfC38 (126743756): replication factor C subunit 3 [K10756]
  RfC3 (126745383): replication factor C subunit 5 [K10756]
  Rad23 (126746448): UV excision repair protein RAD23 [K10839]
  126734394: DNA excision repair protein ERCC-6-like isoform X1 [K10841]
  Mat1 (126750242): CDK-activating kinase assembly factor MAT1 [K10842]
  hay (126739239): general transcription and DNA repair factor IIH helicase subunit XPB [K10843; EC 5.6.2.4]
  Xpd (126739947): general transcription and DNA repair factor IIH helicase subunit XPD [K10844; EC 5.6.2.3]
  Tfb5 (126746975): TFIIH basal transcription factor complex TTD-A subunit [K10845]
  Xpac (126748206): DNA-repair protein complementing XP-A cells [K10847]
  mei-9 (126745530): DNA excision repair protein ERCC-4 [K10848; EC 3.1.-.-]
  Ercc1 (126748436): DNA excision repair protein ERCC-1 [K10849]
